Glycerophospholipid metabolism in Aestuariirhabdus litorea

Class: Membrane lipid metabolism. Proteins placed by automatic annotation (unreviewed entries).

Member: glycerol-3-phosphate dehydrogenase [NAD(P)(+)] (EC 1.1.1.94); glycerol-3-phosphate dehydrogenase (NAD(+)) (EC 1.1.1.8). Genes: gpsA (D0544_07640, A0A3P3VR63)
  sn-glycerol 3-phosphate + NAD(+) = dihydroxyacetone phosphate + NADH + H(+) [RHEA:11092]
  sn-glycerol 3-phosphate + NADP(+) = dihydroxyacetone phosphate + NADPH + H(+) [RHEA:11096]
